# Chromatin organisation > nucleosome remodeling > other chromatin remodeling activities > SMARCAL1-like group

Organism: Spirodela polyrhiza
Source: MapMan bin assignment (MapMan store resource 545)

Chromatin organisation > nucleosome remodeling > other chromatin remodeling activities > SMARCAL1-like group > chromatin remodeling factor (SMARCAL1) (4):
spipo2g0089500, spipo6g0015700, spipo2g0089400, spipo2g0089600

Identifier: 12.4.8.4
Parent bin: Chromatin organisation > nucleosome remodeling > other chromatin remodeling activities
Child terms with annotated genes: Chromatin organisation > nucleosome remodeling > other chromatin remodeling activities > SMARCAL1-like group > chromatin remodeling factor (SMARCAL1) (4)
